One subsystem of 480035.4 (emmamglass/ProbioticsAndWomensHealth), a genome-scale metabolic model of Nocardia wallacei: 13 reactions and 20 genes.
The model file names no subsystems; reactions are grouped by the subsystem or pathway that their identifiers have in BiGG, VMH, KEGG or MetaCyc, so a group may be only a fragment of its pathway.
Gene identifiers with a prefix, such as nah:F5544_02465, appear to be sequence matches in KEGG and can belong to other species.

- CMP + 2-C-methyl-D-erythritol2-4-cyclodiphosphate -> 2-phospho-4--cytidine5-diphospho-2-C-methyl-D-erythritol in the cytosol. 2-C-methyl-D-erythritol 2,4-cyclodiphosphate synthase (EC 4.6.1.12), encoded by nah:F5544_02465.
- 4--cytidine5-diphospho-2-C-methyl-D-erythritol + ATP <-> ADP + H+ + 2-phospho-4--cytidine5-diphospho-2-C-methyl-D-erythritol in the cytosol. Cdp-Me Kinase (EC 2.7.1.148), encoded by noz:DMB37_16015.
- 2 H+ + 2-C-methyl-D-erythritol2-4-cyclodiphosphate + 2 Reducedferredoxin <-> H2O + 1-Hydroxy-2-methyl-2-butenyl 4-diphosphate + 2 Oxidizedferredoxin in the cytosol. (E)-4-hydroxy-3-methylbut-2-en-1-yl-diphosphate:oxidized ferredoxin (EC 1.17.7.1), encoded by nod:FOH10_21010.
- 1-Hydroxy-2-methyl-2-butenyl 4-diphosphate + NADH + H+ -> DMAPP + H2O + NAD in the cytosol. (E)-4-hydroxy-3-methylbut-2-en-1-yl diphosphate reductase (EC 1.17.1.2), encoded by nno:NONO_c65310 or mtho:MOTHE_c13140 or ntp:CRH09_23910.
- Isopentenyldiphosphate <-> DMAPP in the cytosol. Isopentenylpyrophosphate Isomerase (EC 5.3.3.2), encoded by dbr:Deba_2887 or nah:F5544_16840.
- Isopentenyldiphosphate + DMAPP -> PPi + H+ + Geranyldiphosphate in the cytosol. (2E,6E)-farnesyl diphosphate synthetase (EC 2.5.1.1), encoded by sen:SACE_5211 or nno:NONO_c23490 or ntp:CRH09_23900 or nno:NONO_c38580.
- Isopentenyldiphosphate + Geranyldiphosphate -> PPi + (2Z,6E)-Farnesyl diphosphate + H+ in the cytosol. Z-farnesyl diphosphate synthase (EC 2.5.1.68), encoded by fre:Franean1_3075 or ntp:CRH09_34060.
- Isopentenyldiphosphate + Geranyldiphosphate -> PPi + H+ + Farnesyldiphosphate in the cytosol. (2E,6E)-farnesyl diphosphate synthase (EC 2.5.1.10), encoded by sen:SACE_5211 or nno:NONO_c23490 or ntp:CRH09_23900 or nno:NONO_c38580.
- 4 Isopentenyldiphosphate + Farnesyldiphosphate -> all-trans-Heptaprenyl diphosphate + 4 PPi + 4 H+ in the cytosol. Heppp Synthase (EC 2.5.1.30), encoded by ntp:CRH09_36655 or sld:T261_0383 or sbh:SBI_00210.
- Isopentenyldiphosphate + Farnesyldiphosphate -> PPi + H+ + Geranylgeranyl diphosphate in the cytosol. Trans,Trans-Farnesyl-Diphosphate:Isopentenyl-Diphosphate Farnesyltranstransferase (EC 2.5.1.29), encoded by sen:SACE_5211 or nno:NONO_c23490 or ntp:CRH09_23900 or nno:NONO_c38580.
- NADPH + H+ + 1-Hydroxy-2-methyl-2-butenyl 4-diphosphate -> H2O + NADP + Isopentenyldiphosphate in the cytosol. (E)-4-hydroxy-3-methylbut-2-en-1-yl diphosphate reductase (EC 1.17.1.2), encoded by nno:NONO_c65310 or mtho:MOTHE_c13140 or ntp:CRH09_23910.
- trans,trans,cis-Geranylgeranyl diphosphate + 7 Isopentenyldiphosphate -> 7 PPi + 7 H+ + Bactoprenyl diphosphate in the cytosol. Di-Trans,Poly-Cis-Decaprenyl-Diphosphate:Isopentenyl-Diphosphate (EC 2.5.1.31), encoded by ntp:CRH09_10970 or sle:sle_09120.
- 2-C-methyl-D-erythritol4-phosphate + NADP <-> NADPH + H+ + 1-deoxy-D-xylulose5-phosphate in the cytosol. 1-Deoxy-D-xylulose-5-phosphate isomeroreductase (EC 1.1.1.267), encoded by ntp:CRH09_27740.

Subsystem: Terpenoid backbone biosynthesis